One subsystem of EMBL GEMs Chryseobacterium frigidisoli DSM 26000, a genome-scale metabolic model of Chryseobacterium frigidisoli DSM 26000: 3 reactions and 1 gene.
The model file names no subsystems; reactions are grouped by the subsystem or pathway that their identifiers have in BiGG, VMH, KEGG or MetaCyc, so a group may be only a fragment of its pathway.

reaction | equation | compartment | EC | gene rule | PMID
P-cresol methylhydroxylase / 4-hydroxybenzyl alcohol dehydrogenase(membrane bound, enzyme) | Menaquinone 8 [cytosol] + 4-Hydroxy-benzyl alcohol [periplasm] -> Menaquinol 8 [cytosol] + 4-Hydroxybenzaldehyde [periplasm] | several | - | - | -
Succinyl:benzoate CoA transferase | 4 H+ + Succinyl-CoA + Benzoate <-> Succinate + Benzoyl-CoA | cytosol | - | WP_090079069.1 | -
Succinyl:4-hydroxybenzoate CoA transferase | 4-Hydroxybenzoate + Succinyl-CoA <-> Succinate + 4 hydroxybenoyl CoA | cytosol | - | WP_090079069.1 | -

Subsystem: Aromatic Compound degradation